Biosynthesis of ansamycins in Thermoanaerobacter sp. (strain X514)
Subsystem of Path2Models BMID000000141917, a genome-scale metabolic model of Thermoanaerobacter sp. (strain X514). It holds 1 reaction and 4 genes.
The model assigns no subsystems; reactions are grouped by the KEGG pathway of their KEGG reaction, so a group may be only a fragment of its pathway. Arrows are two-way because the pipeline did not curate directions.

- sedoheptulose 7-phosphate(2-) + 1-deoxy-1-imino-D-erythrose 4-phosphate <-> 3-amino-3-deoxy-D-fructose 6-phosphate + D-ribose 5-phosphate in the intracellular. sedoheptulose-7-phosphate:D-glyceraldehyde-3-phosphate glycolaldehydetransferase (EC 2.2.1.-, 2.2.1.1), encoded by Teth514_0968 or Teth514_0969 or Teth514_1923 or Teth514_1924. KEGG R06590.

Genes: Teth514_0968, Teth514_0969, Teth514_1923, Teth514_1924